MapMan bin: RNA biosynthesis > DNA-dependent RNA polymerase (Pol) complexes > Pol I-V shared regulatory components
Species: Sequoiadendron giganteum
Database: MapMan bin assignment (PLAZA 5.0)
Identifier: 15.1.6
Parent bin: RNA biosynthesis > DNA-dependent RNA polymerase (Pol) complexes
Child terms with annotated genes: RNA biosynthesis > DNA-dependent RNA polymerase (Pol) complexes > Pol I-V shared regulatory components > subunit 3 (1); RNA biosynthesis > DNA-dependent RNA polymerase (Pol) complexes > Pol I-V shared regulatory components > subunit 12 (1); RNA biosynthesis > DNA-dependent RNA polymerase (Pol) complexes > Pol I-V shared regulatory components > subunit 5 (3); RNA biosynthesis > DNA-dependent RNA polymerase (Pol) complexes > Pol I-V shared regulatory components > subunit 6 (1); RNA biosynthesis > DNA-dependent RNA polymerase (Pol) complexes > Pol I-V shared regulatory components > subunit 7 (3); RNA biosynthesis > DNA-dependent RNA polymerase (Pol) complexes > Pol I-V shared regulatory components > subunit 8 (1); RNA biosynthesis > DNA-dependent RNA polymerase (Pol) complexes > Pol I-V shared regulatory components > subunit 9 (1); RNA biosynthesis > DNA-dependent RNA polymerase (Pol) complexes > Pol I-V shared regulatory components > subunit 10 (1); RNA biosynthesis > DNA-dependent RNA polymerase (Pol) complexes > Pol I-V shared regulatory components > subunit 11 (4)

RNA biosynthesis > DNA-dependent RNA polymerase (Pol) complexes > Pol I-V shared regulatory components > subunit 3 (1):
SEGI_28988

RNA biosynthesis > DNA-dependent RNA polymerase (Pol) complexes > Pol I-V shared regulatory components > subunit 12 (1):
SEGI_39556

RNA biosynthesis > DNA-dependent RNA polymerase (Pol) complexes > Pol I-V shared regulatory components > subunit 5 (3):
SEGI_05608, SEGI_11519, SEGI_31612

RNA biosynthesis > DNA-dependent RNA polymerase (Pol) complexes > Pol I-V shared regulatory components > subunit 6 (1):
SEGI_10630

RNA biosynthesis > DNA-dependent RNA polymerase (Pol) complexes > Pol I-V shared regulatory components > subunit 7 (3):
SEGI_11642, SEGI_25384, SEGI_41420

RNA biosynthesis > DNA-dependent RNA polymerase (Pol) complexes > Pol I-V shared regulatory components > subunit 8 (1):
SEGI_19745

RNA biosynthesis > DNA-dependent RNA polymerase (Pol) complexes > Pol I-V shared regulatory components > subunit 9 (1):
SEGI_37796

RNA biosynthesis > DNA-dependent RNA polymerase (Pol) complexes > Pol I-V shared regulatory components > subunit 10 (1):
SEGI_11017

RNA biosynthesis > DNA-dependent RNA polymerase (Pol) complexes > Pol I-V shared regulatory components > subunit 11 (4):
SEGI_39087, SEGI_28477, SEGI_19516, SEGI_41348
